AGORA2 Dermacoccus nishinomiyaensis DSM 20448: Tryptophan metabolism
Organism: Dermacoccus nishinomiyaensis DSM 20448
11 reactions and 12 genes.

reaction | equation | compartment | EC | gene rule | PMID
5-Hydroxy-L-Tryptophan Decarboxy-Lyase | 5-hydroxy-L-tryptophan + H+ => CO2 + Serotonin | cytosol | 4.1.1.28 | g.244937.CDS.660 | -
5-Hydroxykynurenamine Decarboxy-Lyase | 5-hydroxykynurenine + H+ => 5-Hydroxykynurenamine + CO2 | cytosol | 4.1.1.28 | g.244937.CDS.660 | -
Acetyl Coenzyme A C-Acetyltransferase | 2 Acetyl-CoA <=> Acetoacetyl-CoA + CoA | cytosol | 2.3.1.9 | (g.244937.CDS.2223 or g.244937.CDS.1277 or g.244937.CDS.74 or g.244937.CDS.1283) or (g.244937.CDS.2223 or g.244937.CDS.1277 or g.244937.CDS.74) | -
anthranilate synthase | chorismate + L-glutamine => anthranilate + L-glutamate + H+ + Pyruvate | cytosol | 4.1.3.27 | g.244937.CDS.1571 and g.244937.CDS.236 | -
anthranilate phosphoribosyltransferase | anthranilate + 5-Phospho-alpha-D-ribose 1-diphosphate => Diphosphate + N-(5-Phospho-D-ribosyl)anthranilate | cytosol | 2.4.2.18 | g.244937.CDS.1856 | -
anthranilate synthase 2 | chorismate + Ammonium => anthranilate + H2O + H+ + Pyruvate | cytosol | 4.1.3.27 | g.244937.CDS.1571 and g.244937.CDS.236 | -
indole-3-glycerol-phosphate synthase | 1-(2-Carboxyphenylamino)-1-deoxy-D-ribulose 5-phosphate + H+ => C-(3-Indolyl)-glycerol 3-phosphate + CO2 + H2O | cytosol | 4.1.1.48 | g.244937.CDS.1062 | -
tryptophan synthase (indoleglycerol phosphate) | C-(3-Indolyl)-glycerol 3-phosphate + L-serine => Glyceraldehyde 3-phosphate + H2O + L-tryptophan | cytosol | 4.2.1.20 | (g.244937.CDS.1086 and g.244937.CDS.1754) or g.244937.CDS.2009 | -
L-Tryptophan Decarboxy-Lyase | H+ + L-tryptophan => CO2 + Tryptamine | cytosol | 4.1.1.28 | g.244937.CDS.660 | -
tryptophan synthase (indoleglycerol phosphate) | C-(3-Indolyl)-glycerol 3-phosphate => Glyceraldehyde 3-phosphate + Indole | cytosol | 4.1.2.8, 4.2.1.20 | (g.244937.CDS.1086 and g.244937.CDS.1754) or g.244937.CDS.2009 | -
tryptophan synthase (indole) | Indole + L-serine => H2O + L-tryptophan | cytosol | 4.2.1.122, 4.2.1.20 | (g.244937.CDS.1086 and g.244937.CDS.1754) or g.244937.CDS.2009 | -